EMBL GEMs Sphingomonas phyllosphaerae FA2: Mannan Metabolism
Organism: Sphingomonas phyllosphaerae FA2
3 reactions and 1 gene.
The model file names no subsystems; reactions are grouped by the subsystem or pathway that their identifiers have in BiGG, VMH, KEGG or MetaCyc, so a group may be only a fragment of its pathway.

1. Mannase
   H2O + Mannotetraose -> D-Mannose + Mannotriose (beta-1,4)  (cytosol)
   Genes: WP_028965264.1

2. Mannase
   H2O + Mannotriose (beta-1,4) -> D-Mannose + Mannobiose (beta-1,4)  (cytosol)
   Genes: WP_028965264.1

3. Mannase
   H2O + Mannobiose (beta-1,4) -> 2 D-Mannose  (cytosol)
   Genes: WP_028965264.1